Glyoxylate cycle in Desulfococcus multivorans DSM 2059

Class: Carbohydrate metabolism. Proteins placed by automatic annotation (unreviewed entries).

Sub-pathway: (S)-malate from isocitrate
Step 2 of 2: malate synthase (EC 2.3.3.9). Genes: dsmv_1919 (S7TY07)
  glyoxylate + acetyl-CoA + H2O = (S)-malate + CoA + H(+) [RHEA:18181]
